# Salmonella enterica subsp. enterica serovar Typhimurium str. SL1344

Carbohydrate-active enzymes of this genome, by CAZy family (locus or protein name [GenBank protein]).
Taxonomy ID: 216597
Lineage: cellular organisms; Bacteria; Pseudomonadati; Pseudomonadota; Gammaproteobacteria; Enterobacterales; Enterobacteriaceae; Salmonella; Salmonella enterica; Salmonella enterica subsp. enterica; Salmonella enterica subsp. enterica serovar Typhimurium
Glycoside Hydrolases (GH) in 51 proteins; GlycosylTransferases (GT) in 47 proteins; Carbohydrate Esterases (CE) in 3 proteins; Carbohydrate-Binding Modules (CBM) in 11 proteins

GH1 (2): SL1344_3027 (BglA) [CBW19126.1]; SL1344_3740 [CBW19832.1]
GH3 (2): SL1344_2144 (BglX) [CBW18240.1]; SL1344_1146 (NagZ) [CBW17242.1]
GH4 (2): SL1344_1251 (CelF) [CBW17347.1]; SL1344_4235 [CBW20321.1]
GH8 (1): SL1344_3582 (YhjM) [CBW19676.1]
GH13 (4): SL1344_1892 (AmyA) [CBW17987.1]; SL1344_3629 (MalS) [CBW19722.1]; SL1344_4384 (TreC) [CBW20472.1]; SL1344_1489 [CBW17584.1]
GH18+CBM5 (1): chitinase A (ChiA; StChiA; SL0018; SL1344_0018) [CBW16119.1]
GH19 (1): SL1344_1956 [CBW18053.1]
GH19+CBM73 (1): SL1344_0234 [CBW16336.1]
GH23 (6): SL1344_4153 [CBW20241.1]; SL1344_2529 (YfhD) [CBW18629.1]; SL1344_2857 (IagB) [CBW18955.1]; SL1344_4509 (Slt) [CBW20598.1]; SL1344_1727 (MltE) [CBW17822.1]; lytic transglycosylase (MltC;SL1344_3087) [CBW19186.1]
GH23+CBM50+CBM50 (1): SL1344_0255 (MltD) [CBW16357.1]
GH24 (4): SL1344_2576 [CBW18677.1]; SL1344_0966 (NucD) [CBW17063.1]; SL1344_2686 (Nucd2) [CBW18788.1]; SL1344_3570 (fragment) [CBW19664.1]
GH30 (1): SL1344_4358 [CBW20445.1]
GH31 (3): SL1344_0042 [CBW16143.1]; SL1344_3715 [CBW19809.1]; SL1344_3965 [CBW20055.1]
GH33 (1): SL1344_1188 [CBW17283.1]
GH37 (2): SL1344_1724 (TreA) [CBW17819.1]; SL1344_3568 (TreF) [CBW19662.1]
GH43 (1): SL1344_0148 [CAB89837.1]
GH73 (2): SL1344_1119 (FlgJ) [CBW17215.1]; SL1344_3628 (BaX) [CBW19721.1]
GH77 (1): SL1344_3480 (MalQ) [CBW19575.1]
GH102 (1): SL1344_2968 (MltA) [CBW19067.1]
GH103 (1): SL1344_2811 (MltB) [CBW18909.1]
GH105 (1): SL1344_1846 [CBW17940.1]
GH108 (1): SL1344_0016 [CBW16117.1]
GH127 (1): SL1344_3644 [CBW19737.1]
GH186 (2): SL1344_1087 (MdoG) [CBW17183.1]; SL1344_1552 (YdcG) [CBW17647.1]
GHnc (3): SL1344_3767 [CBW19857.1]; SL1344_P2_0087 (PilT) [CCF76895.1]; SL1344_1136 (YceG) [CBW17232.1]
GT1 (1): SL1344_2758 (IroB) [CBW18857.1]
GT2 (12): SL1344_4140 [CBW20228.1]; SL1344_0706 [CBW16804.1]; SL1344_2088 (WcaE) [CBW18184.1]; SL1344_0548 (GtrB) [CBW16647.1]; SL1344_2062 (RfbN) [CBW18158.1]; SL1344_2267 (PmrF) [CBW18369.1]; SL1344_3584 (YhjO) [CBW19678.1]; SL1344_3673 [CBW19766.1]; SL1344_0702 [CBW16800.1]; SL1344_1088 (MdoH) [CBW17184.1]; SL1344_2064 (RfbV) [CBW18160.1]; SL1344_2092 (WcaA) [CBW18188.1]
GT4 (8): SL1344_2063 (RfbU) [CBW18159.1]; SL1344_2077 (WcaL) [CBW18173.1]; SL1344_3685 [CBW19779.1]; SL1344_2083 (WcaI) [CBW18179.1]; SL1344_3688 [CBW19782.1]; SL1344_0703 [CBW16801.1]; SL1344_2090 (WcaC) [CBW18186.1]; SL1344_3680 (WaaK) (fragment) [CBW19774.1]
GT5 (1): SL1344_3502 (GlgA) [CBW19596.1]
GT8 (2): SL1344_3684 [CBW19778.1]; SL1344_3683 [CBW19777.1]
GT9 (3): SL1344_3689 [CBW19783.1]; SL1344_3677 [CBW19771.1]; SL1344_3678 [CBW19772.1]
GT19 (1): SL1344_0230 (LpxB) [CBW16332.1]
GT20 (1): SL1344_1862 (OtsA) [CBW17956.1]
GT26 (1): SL1344_3888 [CBW19978.1]
GT28 (1): SL1344_0128 (MurG) [CBW16231.1]
GT30 (1): SL1344_3690 [CBW19784.1]
GT35 (2): SL1344_3481 (MalP) [CBW19576.1]; SL1344_3501 (GlgP) [CBW19595.1]
GT51 (4): SL1344_0191 (MrcB) [CBW16293.1]; SL1344_2493 (PbpC) [CBW18594.1]; SL1344_3460 (MrcA) [CBW19555.1]; SL1344_3298 (MtgA) [CBW19394.1]
GT56 (1): SL1344_3886 [CBW19976.1]
GT73 (1): SL1344_3681 [CBW19775.1]
GT83 (1): SL1344_2270 (PqaB) [CBW18372.1]
GT119 (2): SL1344_0127 (FtsW) [CBW16230.1]; SL1344_0627 (MrdB) [CBW16727.1]
GT120 (1): SL1344_3887 (RffT) [CBW19977.1]
GT121 (1): SL1344_3679 (RfaL) [CBW19773.1]
GTnc (2): SL1344_0707 [CBW16805.1]; SL1344_4096 (Ssek1) [CBW20184.1]
CE8 (1): SL1344_0763 (YbhC) [CBW16861.1]
CE9 (1): SL1344_0665 (NagA) [CBW16764.1]
CE11 (1): SL1344_0134 (LpxC) [CBW16237.1]
CBM34+GH13 (1): SL1344_0396 [CBW16496.1]
CBM48+GH13 (4): SL1344_1488 (GlgX) [CBW17583.1]; SL1344_3504 (GlgX) [CBW19598.1]; SL1344_1490 [CBW17585.1]; SL1344_3505 (GlgB) [CBW19599.1]
CBM50 (3): SL1344_2779 (YgaU) [CBW18877.1]; SL1344_2904 (NlpD) [CBW19003.1]; SL1344_3014 [CBW19113.1]